Path2Models BMID000000140961: Biotin metabolism
Organism: Burkholderia multivorans (strain ATCC 17616 / 249)
15 reactions and 24 genes.
The model assigns no subsystems; reactions are grouped by the KEGG pathway of their KEGG reaction, so a group may be only a fragment of its pathway. Arrows are two-way because the pipeline did not curate directions.

1. 7,8-Diaminononanoate:carbon-dioxide cyclo-ligase, EC 6.3.3.3
   3 H(+) + dethiobiotin(1-) + ADP + phosphate ⇌ 7,8-diaminononanoate cation + CO(2) + ATP  (intracellular)
   Genes: Bmul_0372 or MetaCyc_GIYO_2880_MONOMER

2. 6-Carboxyhexanoyl-CoA:L-alanine C-carboxyhexanoyltransferase (decarboxylating), EC 2.3.1.47
   H(+) + L-alanine zwitterion + pimeloyl-CoA(5-) ⇌ 8-amino-7-oxononanoic acid zwitterion + CoA + CO(2)  (intracellular)
   Genes: Bmul_0373 or MetaCyc_GIYO_636_MONOMER or MetaCyc_GIYO_2879_MONOMER

3. S-Adenosyl-L-methionine:8-amino-7-oxononanoate aminotransferase, EC 2.6.1.62
   8-amino-7-oxononanoic acid zwitterion + S-adenosyl-L-methionine ⇌ 7,8-diaminononanoate cation + S-adenosyl-4-methylthio-2-oxobutanoate  (intracellular)
   Genes: Bmul_0374 or MetaCyc_GIYO_4695_MONOMER or MetaCyc_GIYO_243_MONOMER or MetaCyc_GIYO_2146_MONOMER or MetaCyc_GIYO_2878_MONOMER

4. RXN-11484.c, EC 2.3.1.47
   8-amino-7-oxononanoic acid zwitterion + CO(2) + holo-[acyl-carrier protein] ⇌ Pimelyl-[acyl-carrier protein] + L-alanine zwitterion  (intracellular)
   Genes: Bmul_0373

5. glutaryl-[acp]-methyl-ester:malonyl-[acyl-carrier protein] C-acyltransferase (decarboxylating), EC 2.3.1.179, 2.3.1.41
   CO(2) + holo-[acyl-carrier protein] + 3-Ketopimeloyl-[acp] methyl ester ⇌ carboxyacetyl-[acyl-carrier protein] + Glutaryl-[acp] methyl ester  (intracellular)
   Genes: Bmul_2179

6. glutaryl-[acp]-methyl-ester:NADP+ oxidoreductase, EC 1.3.1.10
   H(+) + NADPH + Enoylglutaryl-[acp] methyl ester ⇌ NADP(+) + Glutaryl-[acp] methyl ester  (intracellular)
   Genes: Bmul_5744

7. 3-hydroxyglutaryl-[acp]-methyl-ester:NADP+ oxidoreductase, EC 1.1.1.100
   H(+) + NADPH + 3-Ketoglutaryl-[acp] methyl ester ⇌ NADP(+) + 3-Hydroxyglutaryl-[acp] methyl ester  (intracellular)
   Genes: Bmul_0815 or Bmul_0873 or Bmul_0986 or Bmul_1897 or Bmul_2181 or Bmul_3598 or Bmul_3804 or Bmul_3928 or Bmul_5087

8. 3-hydroxyglutaryl-[acp]-methyl-ester hydro-lyase, EC 4.2.1.59
   H2O + Enoylglutaryl-[acp] methyl ester ⇌ 3-Hydroxyglutaryl-[acp] methyl ester  (intracellular)
   Genes: Bmul_1268

9. 3-hydroxypimeloyl-[acp]-methyl-ester:NADP+ oxidoreductase, EC 1.1.1.100
   H(+) + NADPH + 3-Ketopimeloyl-[acp] methyl ester ⇌ NADP(+) + 3-Hydroxypimeloyl-[acp] methyl ester  (intracellular)
   Genes: Bmul_0815 or Bmul_0873 or Bmul_0986 or Bmul_1897 or Bmul_2181 or Bmul_3598 or Bmul_3804 or Bmul_3928 or Bmul_5087

10. 3-hydroxypimeloyl-[acp]-methyl-ester hydro-lyase, EC 4.2.1.59
   H2O + Enoylpimeloyl-[acp] methyl ester ⇌ 3-Hydroxypimeloyl-[acp] methyl ester  (intracellular)
   Genes: Bmul_1268

11. pimelyl-[acyl-carrier protein]-methyl-ester:NADP+ oxidoreductase, EC 1.3.1.10
   H(+) + NADPH + Enoylpimeloyl-[acp] methyl ester ⇌ Pimelyl-[acyl-carrier protein] methyl ester + NADP(+)  (intracellular)
   Genes: Bmul_5744

12. S-adenosyl-L-methionine:malonyl-CoA O-methyltransferase, EC 2.1.1.197
   H(+) + S-adenosyl-L-homocysteine + Malonyl-[acp] methyl ester ⇌ S-adenosyl-L-methionine + carboxyacetyl-[acyl-carrier protein]  (intracellular)
   Genes: Bmul_0454

13. dethiobiotin:sulfur sulfurtransferase, EC 2.8.1.6
   2 H(+) + dethiobiotin(1-) + 2 S-adenosyl-L-methionine + 2 e(-) + a sulfur acceptor ⇌ biotin + 2 5'-deoxyadenosine + 2 L-methionine zwitterion  (intracellular)
   Genes: Bmul_0371

14. malonyl-[acyl-carrier protein]-methyl-ester:malonyl-[acyl-carrier protein] C-acyltransferase, EC 2.3.1.179, 2.3.1.41
   CO(2) + holo-[acyl-carrier protein] + 3-Ketoglutaryl-[acp] methyl ester ⇌ carboxyacetyl-[acyl-carrier protein] + Malonyl-[acp] methyl ester  (intracellular)
   Genes: Bmul_2179

15. 6-Carboxyhyxanoate:CoA ligase (AMP-forming), EC 6.2.1.14
   diphosphate(3-) + AMP + pimeloyl-CoA(5-) ⇌ CoA + pimelate(2-) + ATP  (intracellular)